One subsystem of AGORA2 Butyricimonas virosa DSM 23226, a genome-scale metabolic model of Butyricimonas virosa DSM 23226, version 2.01: 3 reactions and 6 genes.

- L-cysteinylglycine + Water → L-cysteine + Glycine in the cytosol. Alanyl Aminopeptidase (Cys-Gly) (EC 3.4.11.1, 3.4.11.2, 3.4.11.23, 3.4.13.-, 3.4.13.18), encoded by (g.207074.CDS.3145 or g.207074.CDS.1302) or g.207074.CDS.3642 or (g.207074.CDS.848 or g.207074.CDS.112). Rhea 28786; KEGG R00899; MetaNetX MNXR95828.
- 5-oxoprolinate + ATP + 2 Water → ADP + L-glutamate + proton + hydrogenphosphate in the cytosol. 5-Oxoproline Amidohydrolase (ATP-Hydrolysing) (Ir) (EC 3.5.2.9), encoded by g.207074.CDS.2342. MetaNetX MNXR33124.
- L-cysteinylglycine + L-glutamate → Reduced glutathione + Water in the cytosol. Gamma-glutamyltransferase (EC 2.3.2.2), no gene assigned. MetaNetX MNXR31648.

Genes: g.207074.CDS.3145, g.207074.CDS.1302, g.207074.CDS.3642, g.207074.CDS.848, g.207074.CDS.112, g.207074.CDS.2342

Subsystem: Glutathione metabolism